Organism: Solanum tuberosum
Source: MapMan bin assignment (Mercator4 v7, UniTato)

Genes assigned to this bin (16):
PGSC0003DMG400024409, Soltu.DM.01G005130, Soltu.DM.01G005150, Soltu.DM.02G003650, Soltu.DM.02G012160, Soltu.DM.02G012170, Soltu.DM.02G012180, Soltu.DM.02G012190, Soltu.DM.02G012210, Soltu.DM.02G021410, Soltu.DM.05G023350, Soltu.DM.07G013990, Soltu.DM.07G014000, Soltu.DM.07G014030, Soltu.DM.08G013360, Soltu.DM.12G018360

MapMan bin: 25 > 4 > 1 > 1 > 2 > 1
Identifier: 25.4.1.1.2.1
Parent bin: Nutrient uptake > iron uptake > reduction-based strategy > root-localised system > metal cation transporter activity
